# Citrate cycle (TCA cycle) - Propionibacterium australiense
KEGG pathway paus00020
Organism: Propionibacterium australiense (Prokaryotes > Bacteria > Actinomycetota > Propionibacterium)
The steps and any description are KEGG's general ones. This genome's genes are matched to them by orthology.
Class: Metabolism > Carbohydrate metabolism

Citrate cycle, second carbon oxidation, 2-oxoglutarate => oxaloacetate (module M00011, complete in this genome)
1) 2-Oxoglutarate + Enzyme N6-(lipoyl)lysine => [Dihydrolipoyllysine-residue succinyltransferase] S-succinyldihydrolipoyllysine. Reaction R00621 then R03316 or R01700. No gene is listed for this step.
2) [Dihydrolipoyllysine-residue succinyltransferase] S-succinyldihydrolipoyllysine <=> Succinyl-CoA + Enzyme N6-(dihydrolipoyl)lysine. Reaction R02570. No gene is listed for this step.
3) Enzyme N6-(dihydrolipoyl)lysine <=> Enzyme N6-(lipoyl)lysine. Enzyme N6-(dihydrolipoyl)lysine + NAD+ <=> Enzyme N6-(lipoyl)lysine + NADH + H+ (R07618, EC 1.8.1.4). Catalysed by dihydrolipoyl dehydrogenase: lpd (NCTC13651_01228).
Alternative to steps 1-2: 2-Oxoglutarate <=> Succinyl-CoA. 2 Reduced ferredoxin + Succinyl-CoA + CO2 + 2 H+ <=> 2 Oxidized ferredoxin + 2-Oxoglutarate + CoA (R01197, EC 1.2.7.11, 1.2.7.3). Catalysed by 2-oxoglutarate/2-oxoacid ferredoxin oxidoreductase subunit alpha: NCTC13651_01971; 2-oxoglutarate/2-oxoacid ferredoxin oxidoreductase subunit beta: NCTC13651_01972.
4) Succinyl-CoA <=> Succinate. Succinyl-CoA + Acetate <=> Acetyl-CoA + Succinate (R10343, EC 2.8.3.18). Catalysed by succinyl-CoA:acetate CoA-transferase: scpC_2 (NCTC13651_02585).
5) Succinate <=> Fumarate. Quinone + Succinate <=> Hydroquinone + Fumarate (R02164, EC 1.3.5.1). Catalysed by succinate dehydrogenase flavoprotein subunit: frdA (NCTC13651_01451); succinate dehydrogenase iron-sulfur subunit: frdB (NCTC13651_01450); succinate dehydrogenase cytochrome b subunit: NCTC13651_01452.
6) Fumarate <=> (S)-Malate. (S)-Malate <=> Fumarate + H2O (R01082, EC 4.2.1.2). Catalysed by fumarate hydratase, class II: fumC-1 (NCTC13651_00660).
7) (S)-Malate <=> Oxaloacetate. (S)-Malate + NAD+ <=> Oxaloacetate + NADH + H+ (R00342, EC 1.1.1.37). Catalysed by malate dehydrogenase: mdh_2 (NCTC13651_01724).

Pyruvate oxidation, pyruvate => acetyl-CoA (module M00307, complete in this genome)
1) Pyruvate + Thiamin diphosphate => 2-(alpha-Hydroxyethyl)thiamine diphosphate. Pyruvate + Thiamin diphosphate <=> 2-(alpha-Hydroxyethyl)thiamine diphosphate + CO2 (R00014, EC 1.2.4.1). Catalysed by pyruvate dehydrogenase E1 component: aceE (NCTC13651_01087).
2) 2-(alpha-Hydroxyethyl)thiamine diphosphate + Enzyme N6-(lipoyl)lysine <=> [Dihydrolipoyllysine-residue acetyltransferase] S-acetyldihydrolipoyllysine + Thiamin diphosphate (R03270, EC 1.2.4.1). Catalysed by pyruvate dehydrogenase E1 component: aceE.
3) [Dihydrolipoyllysine-residue acetyltransferase] S-acetyldihydrolipoyllysine <=> Acetyl-CoA + Enzyme N6-(dihydrolipoyl)lysine. Acetyl-CoA + Enzyme N6-(dihydrolipoyl)lysine <=> CoA + [Dihydrolipoyllysine-residue acetyltransferase] S-acetyldihydrolipoyllysine (R02569, EC 2.3.1.12). Catalysed by pyruvate dehydrogenase E2 component (dihydrolipoyllysine-residue acetyltransferase): dlaT (NCTC13651_00757).
Alternative to steps 1-3: Pyruvate => Acetyl-CoA. Pyruvate + CoA + NAD+ <=> Acetyl-CoA + CO2 + NADH + H+ (R00209, EC 1.2.1.104). Catalysed by pyruvate dehydrogenase E1 component: aceE; dihydrolipoyl dehydrogenase: lpd; pyruvate dehydrogenase E2 component (dihydrolipoyllysine-residue acetyltransferase): dlaT. Alternatively: 2 Reduced ferredoxin + Acetyl-CoA + CO2 + 2 H+ <=> 2 Oxidized ferredoxin + Pyruvate + CoA (R01196, EC 1.2.7.1, 1.2.7.11). Catalysed by 2-oxoglutarate/2-oxoacid ferredoxin oxidoreductase subunit alpha: NCTC13651_01971; 2-oxoglutarate/2-oxoacid ferredoxin oxidoreductase subunit beta: NCTC13651_01972; pyruvate-ferredoxin/flavodoxin oxidoreductase: porA (NCTC13651_00003). Alternatively: Pyruvate + CoA + Oxidized flavodoxin <=> Acetyl-CoA + CO2 + Reduced flavodoxin (R10866, EC 1.2.8.1). Catalysed by pyruvate-ferredoxin/flavodoxin oxidoreductase: porA.
4) Enzyme N6-(dihydrolipoyl)lysine <=> Enzyme N6-(lipoyl)lysine. Reaction R07618 (lpd), as in step 3 of module M00011.

Citrate cycle, first carbon oxidation, oxaloacetate => 2-oxoglutarate (module M00010, complete in this genome)
1) Oxaloacetate + Acetyl-CoA <=> Citrate. Citrate + CoA <=> Acetyl-CoA + H2O + Oxaloacetate (R00351, EC 2.3.3.1). Catalysed by citrate synthase: gltA2 (NCTC13651_00296).
2) Citrate <=> Isocitrate. Citrate <=> cis-Aconitate + H2O (R01325, EC 4.2.1.3). Catalysed by aconitate hydratase A / 2-methylisocitrate dehydratase: acnA (NCTC13651_01002). Then: Isocitrate <=> cis-Aconitate + H2O (R01900, EC 4.2.1.3). Catalysed by aconitate hydratase A / 2-methylisocitrate dehydratase: acnA. Alternatively: Citrate <=> Isocitrate (R01324, EC 4.2.1.3). Catalysed by aconitate hydratase A / 2-methylisocitrate dehydratase: acnA.
3) Isocitrate => 2-Oxoglutarate. Reaction R01899 then R00268 or R00267 or R00709. No gene is listed for this step.

Modules complete in this genome
Citrate cycle, first carbon oxidation, oxaloacetate => 2-oxoglutarate (M00010)
Citrate cycle, second carbon oxidation, 2-oxoglutarate => oxaloacetate (M00011)
Pyruvate oxidation, pyruvate => acetyl-CoA (M00307)
